Lipoprotein biosynthesis (diacylglyceryl transfer) in Desulfocapsa sulfexigens DSM 10523

Class: Protein modification. Proteins placed by automatic annotation (unreviewed entries).

Member: phosphatidylglycerol--prolipoprotein diacylglyceryl transferase (EC 2.5.1.145). Genes: lgt (UWK_01742, M1PF23)
  L-cysteinyl-[prolipoprotein] + a 1,2-diacyl-sn-glycero-3-phospho-(1'-sn-glycerol) = an S-1,2-diacyl-sn-glyceryl-L-cysteinyl-[prolipoprotein] + sn-glycerol 1-phosphate + H(+) [RHEA:56712]
